Glycine and Serine Metabolism in Bifidobacterium subtile LMG 11597
Subsystem of EMBL GEMs Bifidobacterium subtile LMG 11597, a genome-scale metabolic model of Bifidobacterium subtile LMG 11597. It holds 9 reactions and 12 genes.
The model file names no subsystems; reactions are grouped by the subsystem or pathway that their identifiers have in BiGG, VMH, KEGG or MetaCyc, so a group may be only a fragment of its pathway.

reaction | equation | compartment | EC | gene rule | PMID
D-serine dehydrogenase | NADP+ + D-Serine <=> 2-Aminomalonate semialdehyde + H+ + NADPH | cytosol | - | WP_024463827.1 | -
L-serine dehydrogenase | NADP+ + L-Serine <=> 2-Aminomalonate semialdehyde + H+ + NADPH | cytosol | 1.1.1.276 | WP_024463827.1 | -
Glycerate kinase | ATP + (R)-Glycerate => D-Glycerate 2-phosphate + ADP + H+ | cytosol | 2.7.1.31 | WP_024463510.1 | -
Phosphoglycerate dehydrogenase | 3-Phospho-D-glycerate + NAD+ => 3-Phosphohydroxypyruvate + H+ + NADH | cytosol | 1.1.1.95 | WP_024462609.1 or WP_024463595.1 or WP_081672774.1 | -
Phosphoserine transaminase | 3-Phosphohydroxypyruvate + L-Glutamate => 2-Oxoglutarate + O-Phospho-L-serine | cytosol | 2.6.1.52 | WP_024464273.1 | -
Phosphoserine phosphatase (L-serine) | H2O + O-Phospho-L-serine => Phosphate + L-Serine | cytosol | 3.1.3.3 | WP_024462676.1 or WP_033503053.1 | -
Glycine hydroxymethyltransferase, reversible | L-Serine + 5,6,7,8-Tetrahydrofolate <=> Glycine + H2O + 5,10-Methylenetetrahydrofolate | cytosol | 2.1.2.1 | WP_024462782.1 | -
L-serine deaminase | L-Serine => Ammonium + Pyruvate | cytosol | 4.3.1.19 | WP_024462868.1 or WP_024464397.1 | -
D-serine deaminase | D-Serine => Ammonium + Pyruvate | cytosol | 4.3.1.18 | WP_033502844.1 | -

Genes: WP_024463827.1, WP_024462782.1, WP_024463510.1, WP_024462609.1, WP_024463595.1, WP_081672774.1, WP_024464273.1, WP_024462676.1, WP_033503053.1, WP_033502844.1, WP_024462868.1, WP_024464397.1